Solute transport > carrier-mediated transport > MPC pyruvate carrier complex > component MPC1
Sequoiadendron giganteum, MapMan bin assignment (PLAZA 5.0)

Identifier: 24.2.22.1
Parent bin: Solute transport > carrier-mediated transport > MPC pyruvate carrier complex

Genes assigned to this bin (1):
- SEGI_41174
